Pyrimidine synthesis in Faecalibacterium prausnitzii A2 165
Subsystem of AGORA2 Faecalibacterium prausnitzii A2 165, a genome-scale metabolic model of Faecalibacterium prausnitzii A2 165, version 2.01. It holds 22 reactions and 16 genes.

1. Carbamoyl-Phosphate Synthase (Glutamine-Hydrolysing) (CBPS), EC 6.3.5.5
   2 ATP + L-glutamine + H2O + Bicarbonate => 2 ADP + Carbamoyl phosphate + L-glutamate + 2 H+ + phosphate  (cytosol)
   Genes: 411483.3.284_1.peg or 411483.3.285_4.peg

2. aspartate carbamoyltransferase (ASPCT), EC 2.1.3.2
   L-aspartate + Carbamoyl phosphate => N-Carbamoyl-L-aspartate + H+ + phosphate  (cytosol)
   Genes: 411483.3.1828_5.peg

3. Dihydroorotase (DHORTS), EC 3.5.2.3
   (S)-dihydroorotate + H2O <=> N-Carbamoyl-L-aspartate + H+  (cytosol)
   Genes: 411483.3.290_6.peg

4. CTP Synthase (Glutamine) (CTPS2), EC 6.3.4.2
   ATP + L-glutamine + H2O + UTP => ADP + CTP + L-glutamate + 2 H+ + phosphate  (cytosol)
   Genes: 411483.3.1575_19.peg

5. Orotidine-5-phosphate pyrophosphate phosphoribosyltransferase (OROTPT), EC 2.4.2.10
   Orotate + 5-Phospho-alpha-D-ribose 1-diphosphate => Orotidine 5-phosphate + Diphosphate  (cytosol)
   Genes: 411483.3.286_13.peg

6. Orotidine-5-Phosphate Decarboxylase (OMPDC), EC 4.1.1.23
   H+ + Orotidine 5-phosphate => CO2 + UMP  (cytosol)
   Genes: 411483.3.289_14.peg

7. thymidine kinase GTPThymidine (TMDK2), EC 2.7.1.21
   GTP + Thymidine => dTMP + GDP + H+  (cytosol)

8. Uridine Kinase (ATP:Uridine) (URIK1), EC 2.7.1.213, 2.7.1.48
   ATP + Uridine => ADP + H+ + UMP  (cytosol)
   Genes: g.1372.peg.1588 or g.1372.peg.2543

9. cytidine kinase (dCTP:Cytidine) (URIK10), EC 2.7.1.48
   Cytidine + dCTP => CMP + dCDP + H+  (cytosol)
   Genes: g.1372.peg.1588

10. cytidine kinase (dUTP:Cytidine) (URIK11), EC 2.7.1.48
   Cytidine + dUTP => CMP + dUDP + H+  (cytosol)
   Genes: g.1372.peg.1588

11. cytidine kinase (dATP:Cytidine) (URIK12), EC 2.7.1.48
   Cytidine + dATP => CMP + dADP + H+  (cytosol)
   Genes: g.1372.peg.1588

12. cytidine kinase (dGTP:Cytidine) (URIK13), EC 2.7.1.48
   Cytidine + dGTP => CMP + dGDP + H+  (cytosol)
   Genes: g.1372.peg.1588

13. cytidine kinase (dTTP:Cytidine) (URIK14), EC 2.7.1.48
   Cytidine + dTTP => CMP + dTDP + H+  (cytosol)
   Genes: g.1372.peg.1588

14. uridine kinase (GTP:Uridine) (URIK2), EC 2.7.1.48
   GTP + Uridine => GDP + H+ + UMP  (cytosol)
   Genes: g.1372.peg.1588 or g.1372.peg.2543

15. uridine kinase (ITP:Uridine) (URIK3), EC 2.7.1.48
   ITP(3-) + Uridine => H+ + IDP(3-) + UMP  (cytosol)
   Genes: g.1372.peg.1588 or g.1372.peg.2543

16. uridine kinase (UTP:Uridine) (URIK4), EC 2.7.1.48
   Uridine + UTP => H+ + UDP + UMP  (cytosol)
   Genes: g.1372.peg.1588

17. uridine kinase (dCTP:Uridine) (URIK5), EC 2.7.1.48
   dCTP + Uridine => dCDP + H+ + UMP  (cytosol)
   Genes: g.1372.peg.1588

18. uridine kinase (dUTP:Uridine) (URIK6), EC 2.7.1.48
   dUTP + Uridine => dUDP + H+ + UMP  (cytosol)
   Genes: g.1372.peg.1588

19. uridine kinase (dATP:Uridine) (URIK7), EC 2.7.1.48
   dATP + Uridine => dADP + H+ + UMP  (cytosol)
   Genes: g.1372.peg.1588

20. uridine kinase (dGTP:Uridine) (URIK8), EC 2.7.1.48
   dGTP + Uridine => dGDP + H+ + UMP  (cytosol)
   Genes: g.1372.peg.1588

21. uridine kinase (dTTP:Uridine) (URIK9), EC 2.7.1.48
   dTTP + Uridine => dTDP + H+ + UMP  (cytosol)
   Genes: g.1372.peg.1588

22. yUMP synthetase (YUMPS), EC 4.2.1.70
   alpha-D-Ribose 5-phosphate + uracil <=> H2O + Pseudouridine 5-phosphate  (cytosol)
   Genes: (g.1372.peg.1237 and g.1372.peg.398) or ((g.1372.peg.194 or g.1372.peg.364) and unknown genes and g.1372.peg.456 and g.1372.peg.506 and g.1372.peg.654)